Polyprenyl Metabolism in Streptomyces scopuliridis RB72 NRRL B 24574
Subsystem of EMBL GEMs Streptomyces scopuliridis RB72 NRRL B 24574, a genome-scale metabolic model of Streptomyces scopuliridis RB72 NRRL B 24574. It holds 5 reactions and 2 genes.
The model file names no subsystems; reactions are grouped by the subsystem or pathway that their identifiers have in BiGG, VMH, KEGG or MetaCyc, so a group may be only a fragment of its pathway.

1. DCPDPS
   Farnesyl diphosphate + 7 Isopentenyl diphosphate -> 7 Diphosphate + (E,E,E,E,E,E,E,Z,Z) Decaprenyl diphosphate  (cytosol)

2. UDPDPS2
   Isopentenyl diphosphate + (E,E,E,E,E,E,E,Z,Z) Decaprenyl diphosphate -> Diphosphate + Undecaprenyl diphosphate  (cytosol)
   Genes: WP_030354182.1

3. Decaprenyl synthase (DPPS), EC 2.5.1.91
   Farnesyl diphosphate + 7 Isopentenyl diphosphate -> 7 Diphosphate + All trans Decaprenyl diphosphate  (cytosol)

4. Undecaprenyl-diphosphate synthase (UDPDPS)
   Isopentenyl diphosphate + All trans Decaprenyl diphosphate -> Diphosphate + Undecaprenyl diphosphate  (cytosol)
   Genes: WP_030354182.1 or WP_078490426.1

5. 2C-methyl-D-erythritol 2,4 cyclodiphosphate dehydratase (MECDPDH)
   2-C-methyl-D-erythritol 2,4-cyclodiphosphate + H+ -> 1-hydroxy-2-methyl-2-(E)-butenyl 4-diphosphate + H2O  (cytosol)